L-methionine biosynthesis via de novo pathway in Cuscuta campestris

Class: Amino-acid biosynthesis. Proteins placed by automatic annotation (unreviewed entries).

Sub-pathway: L-homoserine from L-aspartate
Step 1 of 3: aspartate kinase (EC 2.7.2.4). Genes: CCAM_LOCUS22806 (A0A484LWV6), CCAM_LOCUS32292 (A0A484MQQ7)
  L-aspartate + ATP = 4-phospho-L-aspartate + ADP [RHEA:23776]
Step 1 of 3: aspartate kinase (EC 2.7.2.4); homoserine dehydrogenase (EC 1.1.1.3). Genes: CCAM_LOCUS2123 (A0A484KAT3), CCAM_LOCUS36077 (A0A484MZ45)
  L-aspartate + ATP = 4-phospho-L-aspartate + ADP [RHEA:23776]
  L-homoserine + NADP(+) = L-aspartate 4-semialdehyde + NADPH + H(+) [RHEA:15761]
Step 2 of 3: aspartate-semialdehyde dehydrogenase (EC 1.2.1.11). Genes: CCAM_LOCUS7368 (A0A484KU78), CCAM_LOCUS11598 (A0A484L0V7)
  L-aspartate 4-semialdehyde + phosphate + NADP(+) = 4-phospho-L-aspartate + NADPH + H(+) [RHEA:24284]
Step 3 of 3: homoserine dehydrogenase (EC 1.1.1.3). Genes: CCAM_LOCUS35859 (A0A484MZ24), CCAM_LOCUS37222 (A0A484N4N3)
  L-homoserine + NADP(+) = L-aspartate 4-semialdehyde + NADPH + H(+) [RHEA:15761]

Sub-pathway: L-methionine from L-homocysteine (MetE route)
Step 1 of 1: 5-methyltetrahydropteroyltriglutamate--homocysteine S-methyltransferase (EC 2.1.1.14). Genes: CCAM_LOCUS2910 (A0A484KBA9), CCAM_LOCUS6000 (A0A484KJY4), CCAM_LOCUS31026 (A0A484MK72), CCAM_LOCUS32829 (A0A484MQ53)
  5-methyltetrahydropteroyltri-L-glutamate + L-homocysteine = tetrahydropteroyltri-L-glutamate + L-methionine [RHEA:21196]
